One subsystem of AGORA2 Enterobacter cloacae ERR2221114, a genome-scale metabolic model of Enterobacter cloacae ERR2221114, version 2.01: 5 reactions and 4 genes.

- ATP + H+ + Propionate => Propinol adenylate + Diphosphate in the cytosol. Propanoate:CoA ligase (AMP-forming) irreversible, encoded by ERR2221114.contigs.RAST.CDS.685.
- Propinol adenylate + CoA <=> AMP + H+ + Propanoyl-CoA in the cytosol. Propinol Adenylate:Coa Ligase (AMP-Forming) Ec:6.2.1.17 Ec:6.2.1.1, encoded by ERR2221114.contigs.RAST.CDS.685. MetaNetX MNXR5630.
- ATP + D-glycerate => 3-Phospho-D-glycerate + ADP + H+ in the cytosol. ATP:(R)-Glycerate 3-Phosphotransferase Ec:2.7.1.31, encoded by ERR2221114.contigs.RAST.CDS.4625. MetaNetX MNXR2756.
- Isocitrate + NADP+ <=> oxalatosuccinate(3-) + H+ + NADPH in the cytosol. Isocitrate:NADP+ Oxidoreductase (Decarboxylating) Ec:1.1.1.42, encoded by ERR2221114.contigs.RAST.CDS.2250 or ERR2221114.contigs.RAST.CDS.1227. KEGG R01899; MetaNetX MNXR105340.
- oxalatosuccinate(3-) + H+ => 2-Oxoglutarate + CO2 in the cytosol. Oxalosuccinate:NADP+ Oxidoreductase (Decarboxylating) Ec:1.1.1.42, encoded by ERR2221114.contigs.RAST.CDS.2250 or ERR2221114.contigs.RAST.CDS.1227. KEGG R00268; MetaNetX MNXR105305.

Genes: ERR2221114.contigs.RAST.CDS.2250, ERR2221114.contigs.RAST.CDS.1227, ERR2221114.contigs.RAST.CDS.685, ERR2221114.contigs.RAST.CDS.4625

Subsystem: Unassigned